Organism: Rickettsiales endosymbiont of Stachyamoeba lipophora RICK01, genome GCF_003932735.1 (Alphaproteobacteria); 6 of 8 orthologous groups of one pathway present.

- PlsC, 1-acyl-sn-glycerol-3-phosphate acyltransferase (COG0204; EC 2.3.1.51): EF513_RS05330 (WP_164503837.1, 206 aa)
- CdsA, CDP-diglyceride synthetase (COG0575; EC 2.7.7.41): EF513_RS00670 (WP_125215492.1, 218 aa)
- Cls, Phosphatidylserine/phosphatidylglycerophosphate/cardiolipin synthase (COG1502; EC 2.7.8.8): EF513_RS05420 (WP_125216389.1, 197 aa), EF513_RS05850 (WP_164503845.1, 362 aa)
- Psd, Phosphatidylserine decarboxylase (COG0688; EC 4.1.1.65): EF513_RS02205 (WP_125215785.1, 226 aa)
- PgsA, Phosphatidylglycerophosphate synthase (COG0558; EC 2.7.8.5): EF513_RS05720 (WP_125216859.1, 183 aa)
- PgpA, Phosphatidylglycerophosphatase A (COG1267; EC 3.1.3.27): EF513_RS03755 (WP_125216081.1, 193 aa)
Not found in this genome: PlsB (COG2937), PgpB (COG0671)

Pathway or system: Phospholipid biosynthesis.
